# Map7d1
Organism: Mus musculus (translated from human by orthology)
Identifier: A2AJI0
Protein name: MAP7 domain-containing protein 1

Regulation collected from pathway and interaction resources:
1. Ar (Androgen receptor) regulates transcription of Map7d1 [HTRIdb; PMID 20610535]
2. Prdm14 (PR domain zinc finger protein 14) regulates transcription of Map7d1 [HOCOMOCO, PAZAR, ReMap, DoRothEA confidence B; PMID 20953172]
3. Phosphorylation at Ser275 by Dclk1 [PhosphoSite]
4. Phosphorylation at Ser308 by Dclk1 [PhosphoSite]
5. Phosphorylation at Ser315 by Dclk1 [PhosphoSite]
6. Binding partners, no direction known: Apoa1 [HPRD, SPIKE; PMID 16169070, 17145710]; Atn1 [HPRD, SPIKE; PMID 16713569, 17145710]; Cops6 [HPRD, SPIKE; PMID 16169070, 17145710]